Organism: Sphaerisporangium rubeum. Proteins placed by automatic annotation (unreviewed entries).

Member: cytochrome-c oxidase (EC 7.1.1.9). Genes: BJ992_004094 (A0A7X0M7D0), BJ992_004457 (A0A7X0M9K0)
  4 Fe(II)-[cytochrome c] + O2 + 8 H(+)(in) = 4 Fe(III)-[cytochrome c] + 2 H2O + 4 H(+)(out) [RHEA:11436]

Pathway: oxidative phosphorylation (energy metabolism) in Sphaerisporangium rubeum.
